AGORA2 Bacillus cereus Rock3 28: Pyrimidine catabolism
Organism: Bacillus cereus Rock3 28
13 reactions and 9 genes.

- cytosine + Water + proton → Ammonium + uracil in the cytosol. Cytosine Deaminase (EC 3.5.4.1), encoded by Bacillus_cereus_Rock3_28__.RAST.CDS.4395.
- hydrogenphosphate + Uridine ⇌ alpha-D-Ribose 1-phosphate + uracil in the cytosol. Pyrimidine-Nucleoside Phosphorylase (Uracil) (EC 2.4.2.2, 2.4.2.3), encoded by Bacillus_cereus_Rock3_28__.RAST.CDS.1736 or Bacillus_cereus_Rock3_28__.RAST.CDS.3944 or Bacillus_cereus_Rock3_28__.RAST.CDS.1737.
- cytosine + alpha-D-Ribose 1-phosphate ⇌ Cytidine + hydrogenphosphate in the cytosol. pyrimidine nucleoside phosphorylase cytosine (EC 2.4.2.2), encoded by Bacillus_cereus_Rock3_28__.RAST.CDS.1737 or Bacillus_cereus_Rock3_28__.RAST.CDS.1736 or Bacillus_cereus_Rock3_28__.RAST.CDS.3944.
- Cytidine + Water + proton → Ammonium + Uridine in the cytosol. Cytidine Deaminase (EC 3.5.4.5), encoded by Bacillus_cereus_Rock3_28__.RAST.CDS.4199 or Bacillus_cereus_Rock3_28__.RAST.CDS.1735.
- dCMP + Water + proton ⇌ dUMP + Ammonium in the cytosol. DCMP Deaminase (EC 3.5.4.12), encoded by Bacillus_cereus_Rock3_28__.RAST.CDS.4252.
- dUMP + Water → Deoxyuridine + hydrogenphosphate in the cytosol. 5-Nucleotidase (dUMP) (EC 3.1.3.5, 3.1.3.89), encoded by Bacillus_cereus_Rock3_28__.RAST.CDS.3929.
- 5-Methylcytosine + Water + proton → Ammonium + Thymine in the cytosol. 5-Methylcytosine aminohydrolase (EC 3.5.4.1), encoded by Bacillus_cereus_Rock3_28__.RAST.CDS.4395.
- hydrogenphosphate + Thymidine ⇌ 2-Deoxy-D-ribose 1-phosphate + Thymine in the cytosol. Thymidine Phosphorylase (EC 2.4.2.2, 2.4.2.4), encoded by Bacillus_cereus_Rock3_28__.RAST.CDS.5953.
- Water + UMP → hydrogenphosphate + Uridine in the cytosol. 5-Nucleotidase (UMP) (EC 3.1.3.5), encoded by Bacillus_cereus_Rock3_28__.RAST.CDS.3929.
- dCMP + Water → Deoxycytidine + hydrogenphosphate in the cytosol. 5-Nucleotidase (dCMP) (EC 3.1.3.5, 3.1.3.89), encoded by Bacillus_cereus_Rock3_28__.RAST.CDS.3929.
- Deoxycytidine + Water + proton → Deoxyuridine + Ammonium in the cytosol. Deoxycytidine Deaminase (EC 3.5.4.5), encoded by Bacillus_cereus_Rock3_28__.RAST.CDS.1735 or Bacillus_cereus_Rock3_28__.RAST.CDS.4199.
- CMP + Water → Cytidine + hydrogenphosphate in the cytosol. 5-Nucleotidase (CMP) (EC 3.1.3.5, 3.1.3.91), encoded by Bacillus_cereus_Rock3_28__.RAST.CDS.3929.
- dTMP + Water → hydrogenphosphate + Thymidine in the cytosol. 5-Nucleotidase (dTMP) (EC 3.1.3.35, 3.1.3.5, 3.1.3.89), encoded by Bacillus_cereus_Rock3_28__.RAST.CDS.3929.